# Novobiocin biosynthesis - Rasiella rasia
KEGG pathway mgel00401
Organism: Rasiella rasia (Prokaryotes > Bacteria > Bacteroidota > Rasiella)
Derived from the reference map by orthology, which does not show that the pathway is active here.
Only part of this genome's gene assignments is listed here.
Class: Metabolism > Biosynthesis of other secondary metabolites

## Reactions
- L-Tyrosine <=> 3-(4-Hydroxyphenyl)pyruvate. L-Tyrosine + 2-Oxoglutarate <=> 3-(4-Hydroxyphenyl)pyruvate + L-Glutamate (R00734, EC 2.6.1.9). Catalysed by histidinol-phosphate aminotransferase: hisC (G5B37_02465).
